Organism: Pisum sativum
Source: MapMan bin assignment (PLAZA 5.0)

Genes assigned to this bin (4):
Psat3g126760, Psat4g136480, Psat7g244640, Psat5g041240

MapMan bin: Nucleotide metabolism > purines > GMP biosynthesis > AMP deaminase activities > membrane-associated AMP deaminase (FAC1)
Identifier: 6.1.2.1.1
Parent bin: Nucleotide metabolism > purines > GMP biosynthesis > AMP deaminase activities
